Protein lipoylation via endogenous pathway in Haloferax massiliensis

Class: Protein modification. Proteins placed by automatic annotation (unreviewed entries).

Sub-pathway: protein N(6)-(lipoyl)lysine from octanoyl-[acyl-carrier-protein]
Step 2 of 2: lipoyl synthase (EC 2.8.1.8). Genes: lipA (BN996_00562, A0A0D6JMI3)
  [[Fe-S] cluster scaffold protein carrying a second [4Fe-4S](2+) cluster] + N(6)-octanoyl-L-lysyl-[protein] + 2 oxidized [2Fe-2S]-[ferredoxin] + 2 S-adenosyl-L-methionine + 4 H(+) = [[Fe-S] cluster scaffold protein] + N(6)-[(R)-dihydrolipoyl]-L-lysyl-[protein] + 4 Fe(3+) + 2 hydrogen sulfide + 2 5'-deoxyadenosine + 2 L-methionine + 2 reduced [2Fe-2S]-[ferredoxin] [RHEA:16585]
